A KEGG organism pathway
Organism: Sphingomonas paeninsulae (Prokaryotes > Bacteria > Alphaproteobacteria > Sphingomonas)
Genes are placed on KEGG's reference pathway by orthology. The organism may not use every step.

## Reaction sequence 1 (genes listed for only part of it)
1) Geranylgeranyl diphosphate => Prephytoene diphosphate. 2 Geranylgeranyl diphosphate <=> Diphosphate + Prephytoene diphosphate (R02065, EC 2.5.1.32). Catalysed by 15-cis-phytoene synthase: D3Y57_05890, D3Y57_11030.
2) Prephytoene diphosphate => 15-cis-Phytoene. Prephytoene diphosphate <=> Diphosphate + 15-cis-Phytoene (R04218, EC 2.5.1.32). Catalysed by 15-cis-phytoene synthase: D3Y57_05890, D3Y57_11030.
3) 15-cis-Phytoene => 15,9'-dicis-Phytofluene. Reaction R09653. No gene is listed for this step.
4) 15,9'-dicis-Phytofluene => 9,15,9'-tricis-zeta-Carotene. Reaction R09654. No gene is listed for this step.
5) 9,15,9'-tricis-zeta-Carotene => 9,9'-dicis-zeta-Carotene. Reaction R09655. No gene is listed for this step.
6) 9,9'-dicis-zeta-Carotene => 7,9,9'-tricis-Neurosporene. Reaction R09656. No gene is listed for this step.
7) 7,9,9'-tricis-Neurosporene => 7,9,7',9'-tetracis-Lycopene. Reaction R09658. No gene is listed for this step.
8) 7,9,7',9'-tetracis-Lycopene => Lycopene. Reaction R07512. No gene is listed for this step.
9) From the product of step 2: 15-cis-Phytoene => all-trans-Phytofluene. 15-cis-Phytoene + Acceptor <=> all-trans-Phytofluene + Reduced acceptor (R09692, EC 1.3.99.28, 1.3.99.29, 1.3.99.31). Catalysed by phytoene desaturase: D3Y57_11040.
10) all-trans-Phytofluene => all-trans-zeta-Carotene. all-trans-Phytofluene + Acceptor <=> all-trans-zeta-Carotene + Reduced acceptor (R04787, EC 1.3.99.28, 1.3.99.29, 1.3.99.31). Catalysed by phytoene desaturase: D3Y57_11040.
11) all-trans-zeta-Carotene => all-trans-Neurosporene. all-trans-zeta-Carotene + Reduced acceptor + Oxygen <=> all-trans-Neurosporene + 2 H2O + Acceptor (R04798, EC 1.3.99.26, 1.3.99.28, 1.3.99.31). Catalysed by phytoene desaturase: D3Y57_11040.
12) all-trans-Neurosporene => Lycopene. all-trans-Neurosporene + Reduced acceptor + Oxygen <=> Lycopene + Acceptor + 2 H2O (R04800, EC 1.3.99.26, 1.3.99.31). Catalysed by phytoene desaturase: D3Y57_11040.

## Reaction sequence 2
1) Lycopene <=> gamma-Carotene (R05341, EC 5.5.1.19). Catalysed by lycopene beta-cyclase: crtY (D3Y57_11045).
2) gamma-Carotene <=> beta-Carotene (R03824, EC 5.5.1.19). Catalysed by lycopene beta-cyclase: crtY.
3) beta-Carotene => beta-Cryptoxanthin. beta-Carotene + 2 Reduced ferredoxin + H+ + Oxygen <=> beta-Cryptoxanthin + 2 Oxidized ferredoxin + H2O (R07558, EC 1.14.15.24). Catalysed by beta-carotene 3-hydroxylase: D3Y57_11885.
4) beta-Cryptoxanthin => Zeaxanthin. beta-Cryptoxanthin + 2 Reduced ferredoxin + H+ + Oxygen <=> Zeaxanthin + 2 Oxidized ferredoxin + H2O (R07559, EC 1.14.15.24). Catalysed by beta-carotene 3-hydroxylase: D3Y57_11885.

## Reaction sequence 3 (genes listed for only part of it)
1) Lycopene => delta-Carotene. Reaction R06963. No gene is listed for this step.
2) delta-Carotene <=> alpha-Carotene (R06962, EC 5.5.1.19). Catalysed by lycopene beta-cyclase: crtY.
3) alpha-Carotene => Zeinoxanthin. alpha-Carotene + 2 Reduced ferredoxin + H+ + Oxygen <=> Zeinoxanthin + 2 Oxidized ferredoxin + H2O (R07530, EC 1.14.15.24). Catalysed by beta-carotene 3-hydroxylase: D3Y57_11885.
4) Zeinoxanthin => Lutein. Reaction R07531. No gene is listed for this step.

## Further reactions
- Canthaxanthin => Phoenicoxanthin. Canthaxanthin + 2 Reduced ferredoxin + H+ + Oxygen <=> Phoenicoxanthin + 2 Oxidized ferredoxin + H2O (R07568, EC 1.14.15.24). Catalysed by beta-carotene 3-hydroxylase: D3Y57_11885.
- Phoenicoxanthin => Astaxanthin. Phoenicoxanthin + 2 Reduced ferredoxin + H+ + Oxygen <=> Astaxanthin + 2 Oxidized ferredoxin + H2O (R07572, EC 1.14.15.24). Catalysed by beta-carotene 3-hydroxylase: D3Y57_11885.
- Prephytoene diphosphate => 15-cis-Phytoene. Prephytoene diphosphate <=> all-trans-Phytoene + Diphosphate (R07270, EC 2.5.1.32). Catalysed by 15-cis-phytoene synthase: D3Y57_05890, D3Y57_11030.
- all-trans-Neurosporene <=> beta-Zeacarotene (R04801, EC 5.5.1.19). Catalysed by lycopene beta-cyclase: crtY.
- beta-Zeacarotene <=> 7,8-Dihydro-beta-carotene (R07856, EC 5.5.1.19). Catalysed by lycopene beta-cyclase: crtY.
- alpha-Cryptoxanthin => Lutein. alpha-Cryptoxanthin + 2 Reduced ferredoxin + H+ + Oxygen <=> Lutein + 2 Oxidized ferredoxin + H2O (R07851, EC 1.14.15.24). Catalysed by beta-carotene 3-hydroxylase: D3Y57_11885.
- Echinenone => 3'-Hydroxyechinenone. Echinenone + 2 Reduced ferredoxin + H+ + Oxygen <=> 3'-Hydroxyechinenone + 2 Oxidized ferredoxin + H2O (R07561, EC 1.14.15.24). Catalysed by beta-carotene 3-hydroxylase: D3Y57_11885.
- 3'-Hydroxyechinenone => Adonixanthin. 3'-Hydroxyechinenone + 2 Reduced ferredoxin + H+ + Oxygen <=> Adonixanthin + 2 Oxidized ferredoxin + H2O (R07569, EC 1.14.15.24). Catalysed by beta-carotene 3-hydroxylase: D3Y57_11885.
- Echinenone => 3-Hydroxyechinenone. Echinenone + 2 Reduced ferredoxin + H+ + Oxygen <=> 3-Hydroxyechinenone + 2 Oxidized ferredoxin + H2O (R07562, EC 1.14.15.24). Catalysed by beta-carotene 3-hydroxylase: D3Y57_11885.
- 3-Hydroxyechinenone => Adonixanthin. 3-Hydroxyechinenone + 2 Reduced ferredoxin + H+ + Oxygen <=> Adonixanthin + 2 Oxidized ferredoxin + H2O (R07570, EC 1.14.15.24). Catalysed by beta-carotene 3-hydroxylase: D3Y57_11885.

Name of this pathway: Carotenoid biosynthesis - Sphingomonas paeninsulae
KEGG pathway spha00906
Class: Metabolism > Metabolism of terpenoids and polyketides

## Modules complete in this genome
- Lycopene biosynthesis, geranylgeranyl-PP => lycopene (M00097)
- Zeaxanthin biosynthesis, lycopene => beta-carotene => zeaxanthin (M01045)
